One subsystem of Gut microbiome atlas model msp_1078, a genome-scale metabolic model of unclassified Clostridiales 6 (metagenomic species pangenome msp_1078): 11 reactions.
The model file names no subsystems; reactions are grouped by the subsystem or pathway that their identifiers have in BiGG, VMH, KEGG or MetaCyc, so a group may be only a fragment of its pathway.

1. ATP:D-ribose 5-phosphotransferase, EC 2.7.1.15
   ATP + D-Ribose → ADP + ribose-5-phosphate  (cytosol)

2. ATP:D-ribose-5-phosphate pyrophosphotransferase, EC 2.7.6.1
   ATP + ribose-5-phosphate → AMP + PRPP  (cytosol)

3. D-Ribose 1,5-phosphomutase, EC 5.4.2.2, 5.4.2.7
   Ribose 1-phosphate ⇌ ribose-5-phosphate  (cytosol)

4. 2-Deoxy-D-ribose-5-phosphate acetaldehyde-lyase, EC 4.1.2.4
   deoxyribose-5-phosphate ⇌ Acetaldehyde + Glyceraldehyde3-phosphate  (cytosol)

5. Sedoheptulose-7-phosphate:D-glyceraldehyde-3-phosphate, EC 2.2.1.1
   Glyceraldehyde3-phosphate + Sedoheptulose7-phosphate → ribose-5-phosphate + D-Xylulose5-phosphate  (cytosol)

6. 2-dehydro-3-deoxy-D-gluconate-6-phosphate, EC 4.1.2.14
   2-Keto-3-deoxy-6-phosphogluconate ⇌ Pyruvate + Glyceraldehyde3-phosphate  (cytosol)

7. beta-D-Glucose:NAD+ 1-oxoreductase, EC 1.1.1.47
   NAD + beta-D-Glucose ⇌ NADH + H+ + Gluconolactone  (cytosol)

8. beta-D-Glucose:NADP+ 1-oxoreductase, EC 1.1.1.47
   NADP + beta-D-Glucose ⇌ NADPH + H+ + Gluconolactone  (cytosol)

9. ATP:2-dehydro-3-deoxy-D-gluconate 6-phosphotransferase, EC 2.7.1.45
   ATP + 2-keto-3-deoxygluconate → ADP + 2-Keto-3-deoxy-6-phosphogluconate  (cytosol)

10. ATP:D-Gluconate 6-phosphotransferase, EC 2.7.1.12
   ATP + GLCN → ADP + 6-Phospho-D-gluconate  (cytosol)

11. Deoxyribokinase, EC 2.7.1.15
   ADP + deoxyribose-5-phosphate ⇌ ATP + Thyminose  (cytosol)

Subsystem: Pentose phosphate pathway